# Glycosphingolipid biosynthesis - lacto and neolacto series - Paramormyrops kingsleyae
KEGG pathway pki00601
Organism: Paramormyrops kingsleyae (Eukaryotes > Animals > Fishes > other Teleostei)
The steps and any description are KEGG's general ones. This genome's genes are matched to them by orthology.
Class: Metabolism > Glycan biosynthesis and metabolism

Glycosphingolipid biosynthesis, lacto-series, LacCer => Lc4Cer (module M00070, complete in this genome)
1) Lactosylceramide => Lc3Cer. UDP-N-acetyl-D-glucosamine + Lactosylceramide <=> UDP + Lc3Cer (R05971, EC 2.4.1.206). Catalysed by beta-1,3-N-acetylglucosaminyltransferase 5: b3gnt5 (111854663), b3gnt5a (111860520).
2) Lc3Cer => Lc4Cer. UDP-D-galactose + Lc3Cer <=> UDP + Lc4Cer (R06006, EC 2.4.1.86). Catalysed by beta-1,3-galactosyltransferase 1: b3galt1 (111842431), b3galt1b (111852283); beta-1,3-galactosyltransferase 2: b3galt2 (111841043), 111859940.

Further reactions
  Lc3Cer => Paragloboside. UDP-D-galactose + Lc3Cer <=> UDP + Paragloboside (R05977, EC 2.4.1.275, 2.4.1.-). Catalysed by beta-1,4-galactosyltransferase 1: b4galt1l (111848718); beta-1,4-galactosyltransferase 2: b4galt2 (111846077); beta-1,4-galactosyltransferase 3: 111838658, b4galt3 (111842288); beta-1,4-galactosyltransferase 4: b4galt4 (111838050).
  Lc4Cer => 3'-isoLM1. CMP-N-acetylneuraminate + Lc4Cer <=> CMP + 3'-isoLM1 (R06153, EC 2.4.3.6). Catalysed by N-acetyllactosaminide alpha-2,3-sialyltransferase (sialyltransferase 6): st3gal3b (111846033); beta-galactoside alpha-2,3-sialyltransferase (sialyltransferase 4C): 111849523, 111850635, 111860809.
  Paragloboside => nLc5Cer. UDP-N-acetyl-D-glucosamine + Paragloboside <=> UDP + nLc5Cer (R05975, EC 2.4.1.149). Catalysed by N-acetyllactosaminide beta-1,3-N-acetylglucosaminyltransferase: 111834566, 111835114, b3gnt2a (111850811), b3gnt2b (111859614); beta-1,3-N-acetylglucosaminyltransferase 3: b3gnt3 (111860178); beta-1,3-N-acetylglucosaminyltransferase 4: b3gnt4 (111836464).
  nLc5Cer => nLc6Cer. UDP-D-galactose + nLc5Cer <=> UDP + nLc6Cer (R06033, EC 2.4.1.-). Catalysed by beta-1,4-galactosyltransferase 1: b4galt1l; beta-1,4-galactosyltransferase 3: 111838658, b4galt3; beta-1,4-galactosyltransferase 4: b4galt4.
  nLc6Cer => nLc7Cer. UDP-N-acetyl-D-glucosamine + nLc6Cer <=> UDP + nLc7Cer (R05974, EC 2.4.1.149). Catalysed by N-acetyllactosaminide beta-1,3-N-acetylglucosaminyltransferase: 111834566, 111835114, b3gnt2a, b3gnt2b; beta-1,3-N-acetylglucosaminyltransferase 3: b3gnt3.
  VI2Fuc-nLc6 => (Gal)3 (Glc)1 (GlcNAc)2 (LFuc)2 (Cer)1. GDP-L-fucose + VI2Fuc-nLc6 <=> GDP + G00081 (R06076, EC 2.4.1.152). Catalysed by 4-galactosyl-N-acetylglucosaminide 3-alpha-L-fucosyltransferase: fut9a (111843009), 111849225; galactoside alpha-1,3-fucosyltransferase 4: fut4 (111833876).
  (Gal)3 (Glc)1 (GlcNAc)2 (LFuc)2 (Cer)1 => Trifucosyl Lewis y. GDP-L-fucose + G00081 <=> GDP + Trifucosyl Lewis y (R06227, EC 2.4.1.152, 2.4.1.-). Catalysed by 4-galactosyl-N-acetylglucosaminide 3-alpha-L-fucosyltransferase: fut9a, 111849225; galactoside alpha-1,3-fucosyltransferase 4: fut4.
  nLc6Cer => V3Fuc-nLc6Cer. GDP-L-fucose + nLc6Cer <=> GDP + V3Fuc-nLc6Cer (R06038, EC 2.4.1.152, 2.4.1.-). Catalysed by 4-galactosyl-N-acetylglucosaminide 3-alpha-L-fucosyltransferase: fut9a, 111849225; galactoside alpha-1,3-fucosyltransferase 4: fut4.
  V3Fuc-nLc6Cer => V3Fuc,III3Fuc-nLc6Cer. GDP-L-fucose + V3Fuc-nLc6Cer <=> GDP + V3Fuc,III3Fuc-nLc6Cer (R06221, EC 2.4.1.152, 2.4.1.-). Catalysed by 4-galactosyl-N-acetylglucosaminide 3-alpha-L-fucosyltransferase: fut9a, 111849225; galactoside alpha-1,3-fucosyltransferase 4: fut4.
  nLc6Cer => III3Fuc-nLc6Cer. GDP-L-fucose + nLc6Cer <=> GDP + III3Fuc-nLc6Cer (R06230, EC 2.4.1.152, 2.4.1.-). Catalysed by 4-galactosyl-N-acetylglucosaminide 3-alpha-L-fucosyltransferase: fut9a, 111849225; galactoside alpha-1,3-fucosyltransferase 4: fut4.
  IV2Fuc-nLc4Cer => III3,IV2Fuc-nLc4Cer. GDP-L-fucose + IV2Fuc-nLc4Cer <=> GDP + III3,IV2Fuc-nLc4Cer (R06095, EC 2.4.1.152, 2.4.1.-). Catalysed by 4-galactosyl-N-acetylglucosaminide 3-alpha-L-fucosyltransferase: fut9a, 111849225; galactoside alpha-1,3-fucosyltransferase 4: fut4.
  Paragloboside => III3Fuc-nLc4Cer. GDP-L-fucose + Paragloboside <=> GDP + III3Fuc-nLc4Cer (R06025, EC 2.4.1.152, 2.4.1.-). Catalysed by 4-galactosyl-N-acetylglucosaminide 3-alpha-L-fucosyltransferase: fut9a, 111849225; galactoside alpha-1,3-fucosyltransferase 4: fut4.
  Sialyl-3-paragloboside => 3',8'-LD1. CMP-N-acetylneuraminate + Sialyl-3-paragloboside <=> CMP + 3',8'-LD1 (R06032, EC 2.4.3.8). Catalysed by alpha-N-acetylneuraminate alpha-2,8-sialyltransferase (sialyltransferase 8A): 111846118, 111846528.
  Sialyl-3-paragloboside => IV3NeuAc,III3Fuc-nLc4Cer. GDP-L-fucose + Sialyl-3-paragloboside <=> GDP + IV3NeuAc,III3Fuc-nLc4Cer (R06075, EC 2.4.1.-). Catalysed by galactoside alpha-1,3-fucosyltransferase 4: fut4.
  nLc8Cer => (Gal)4 (Glc)1 (GlcNAc)3 (LFuc)1 (Cer)1. GDP-L-fucose + nLc8Cer <=> GDP + G00084 (R06039, EC 2.4.1.152, 2.4.1.-). Catalysed by 4-galactosyl-N-acetylglucosaminide 3-alpha-L-fucosyltransferase: fut9a, 111849225; galactoside alpha-1,3-fucosyltransferase 4: fut4.
  (Gal)4 (Glc)1 (GlcNAc)3 (LFuc)1 (Cer)1 => (Gal)4 (Glc)1 (GlcNAc)3 (LFuc)2 (Cer)1. GDP-L-fucose + G00084 <=> GDP + G00085 (R06222, EC 2.4.1.152, 2.4.1.-). Catalysed by 4-galactosyl-N-acetylglucosaminide 3-alpha-L-fucosyltransferase: fut9a, 111849225; galactoside alpha-1,3-fucosyltransferase 4: fut4.
  (Gal)4 (Glc)1 (GlcNAc)3 (LFuc)2 (Cer)1 => (Gal)4 (Glc)1 (GlcNAc)3 (LFuc)3 (Cer)1. GDP-L-fucose + G00085 <=> GDP + G00086 (R06224, EC 2.4.1.152, 2.4.1.-). Catalysed by 4-galactosyl-N-acetylglucosaminide 3-alpha-L-fucosyltransferase: fut9a, 111849225; galactoside alpha-1,3-fucosyltransferase 4: fut4.

Modules complete in this genome
  Glycosphingolipid biosynthesis, lacto-series, LacCer => Lc4Cer (M00070)
  Glycosphingolipid biosynthesis, neolacto-series, LacCer => nLc4Cer (M00071)
